Organism: Ostreococcus lucimarinus
Source: OlucimarinusCyc enzyme list, placed on PMN pathways by enzyme name (computationally predicted pathway/genome database)

Steps:
1. pyruvate + phosphate + ATP <=> H+ + phosphoenolpyruvate + AMP + diphosphate (EC 2.7.9.1)
   enzyme: pyruvate phosphate dikinase, encoded by FGENESH1_PG.C_CHR_9000267, EUGENE.0200010043
2. phosphoenolpyruvate + hydrogen carbonate => phosphate + oxaloacetate (EC 4.1.1.31)
   enzyme: phosphoenolpyruvate carboxylase, encoded by GENEWISE_EXT.C_CHR_120143
3. acetyl-CoA + H2O + oxaloacetate => citrate + coenzyme A + H+ (EC 2.3.3.3, 2.3.3.16, 2.3.3.1)
   enzyme: citrate synthase, encoded by E_GWEUK.16.60.1, FGENESH1_PG.C_CHR_50129
4. citrate <=> cis-aconitate + H2O (EC 4.2.1.3)
   enzyme: aconitase, encoded by E_GWEUK.2.32.1, EUGENE1.1.0200013050
5. cis-aconitate + H2O <=> D-threo-isocitrate (EC 4.2.1.3)
   enzyme: aconitase, encoded by E_GWEUK.2.32.1, EUGENE1.1.0200013050
6. D-threo-isocitrate + NADP+ <=> 2-oxoglutarate + CO2 + NADPH (EC 1.1.1.42)
   enzyme: isocitrate dehydrogenase, encoded by EUGENE.2100010015, C_CHR_130432
7. NAD+ + D-threo-isocitrate => 2-oxoglutarate + NADH + CO2 (EC 1.1.1.286, 1.1.1.41)
   enzyme: isocitrate dehydrogenase, encoded by EUGENE.2100010015, C_CHR_130432
   follows step 5
8. 2-oxoglutarate + L-glutamine + 2 reduced ferredoxin [iron-sulfur] cluster + 2 H+ => 2 L-glutamate + 2 oxidized ferredoxin [iron-sulfur] cluster (EC 1.4.7.1)
   enzyme: glutamate dehydrogenase (ferredoxin), encoded by GENEWISE_EXT.C_CHR_200298
   follows step 6
9. ammonium + L-glutamate + ATP => H+ + L-glutamine + ADP + phosphate (EC 6.3.1.2)
   enzyme: glutamine synthetase, encoded by E_GWEUK.1.93.1

Genes (11): FGENESH1_PG.C_CHR_9000267, EUGENE.0200010043, GENEWISE_EXT.C_CHR_120143, E_GWEUK.16.60.1, FGENESH1_PG.C_CHR_50129, E_GWEUK.2.32.1, EUGENE1.1.0200013050, EUGENE.2100010015, C_CHR_130432, GENEWISE_EXT.C_CHR_200298, E_GWEUK.1.93.1

The pathway described above is: L-glutamine biosynthesis III

Identifier: PWY-6549
Synonyms: L-glutamine biosynthesis (nitrogen remobilization from senescing leaves); glutamine biosynthesis (nitrogen remobilization from senescing leaves)
Pathway class: L-glutamine Biosynthesis
Linked pathways: pyruvate -> alanine degradation III
Evidence in the reference record: experimental
References: PMID 20202167

Summary (from the reference record of this pathway):
General Background In plants, the protein levels in seeds influence seed survival in natural settings and help determine the seeds' nutritional value and processing properties when they are grown for human and animal consumption. A large fraction of this protein content may be derived from the remobilization of nitrogen from proteins in senescing leaves [PMID 11244107, 16690166, 17244043]. This nitrogen can be transported in the form of amino acids, prinicipally glutamine, through the phloem. Improving the efficiency of this process could lead to the production of seed-based crops with higher protein levels [PMID 20202167]. One of the enzymes in this pathway, pyruvate, orthodiphosphate dikinase (PPDK), plays a prominent role in photosynthesis in C4 plants such as Zea mays (maize), yet it is also expressed in C3 plants, such as Arabidopsis thaliana col. This pathway may help to explain the physiological function of PPDK in C3 plants [PMID 20202167]. Interestingly, in all plant species studied to date, both a cytosolic and a chloroplastic isoform of the PPDK enzyme are generated from alternative promoters upstream of the same chromosomal locus. Over-expression of the cytosolic form of this enzyme in Arabidopsis during senescence can lead to an increase in seed weight and seed nitrogen content indicating that this form of the enzyme may be important for nitrogen remobilization [PMID 20202167]. About This Pathway Portions of this pathway likely occurs in several subcellular compartments, notably, the cytosol, mitochondria, and chloroplast. The pyruvate that initally feeds into this pathway may be derived from the deamination of some amino acids, such as threonine, glycine, serine, alanine, and cysteine. Starting with pyruvate, after the sequential activities of cytosolic PPDK and PEP carboxylase, the oxaloacetate (OAA) produced can flow into the TCA cycle in the mitochondria where it can be converted to citrate. The citrate may be metabolized in the mitochondria or the cytosol by aconitase. The subsequent transformation of isocitrate into 2-oxoglutarate can be catalyzed by NAD+-dependent isocitrate dehydrogenase in the mitochondria [PMID 16527867] or by NADP+-dependent isocitrate dehydrogenase in the cytosol [PMID 20199623, 20202167]. In the chloroplast, this 2-oxoglutarate carbon skeleton can then be transformed into a nitrogen-transporting amino acid by the activities of glutamate synthase and glutamine synthase. The resulting L-glutamine can then be exported to seeds through the phloem [PMID 20202167].
